Protein translocation > chloroplast > inner envelope TIC translocation system > TIC-20 complex
Helianthus annuus, MapMan bin assignment (PLAZA 5.0)

Identifier: 23.1.3.1
Parent bin: Protein translocation > chloroplast > inner envelope TIC translocation system
Child terms with annotated genes: Protein translocation > chloroplast > inner envelope TIC translocation system > TIC-20 complex > component Tic20-I/IV (1); Protein translocation > chloroplast > inner envelope TIC translocation system > TIC-20 complex > component Tic214 (2); Protein translocation > chloroplast > inner envelope TIC translocation system > TIC-20 complex > component Tic100 (1); Protein translocation > chloroplast > inner envelope TIC translocation system > TIC-20 complex > component Tic56 (1)

Protein translocation > chloroplast > inner envelope TIC translocation system > TIC-20 complex > component Tic20-I/IV (1):
HanXRQChr15g0488141

Protein translocation > chloroplast > inner envelope TIC translocation system > TIC-20 complex > component Tic214 (2):
- HanXRQChr17g0569701
- HanXRQCPg0580321

Protein translocation > chloroplast > inner envelope TIC translocation system > TIC-20 complex > component Tic100 (1):
- HanXRQChr14g0451961

Protein translocation > chloroplast > inner envelope TIC translocation system > TIC-20 complex > component Tic56 (1):
- HanXRQChr10g0287121
